MapMan bin: Lipid metabolism > glycerolipid biosynthesis > phosphatidate > endoplasmic reticulum phosphatidate biosynthesis > lysophosphatidate acyltransferase (LPAT)
Species: Digitaria exilis
Database: MapMan bin assignment (PLAZA 5.0)
Identifier: 5.2.1.2.4
Parent bin: Lipid metabolism > glycerolipid biosynthesis > phosphatidate > endoplasmic reticulum phosphatidate biosynthesis

Genes assigned to this bin (5):
- Dexi8B01G0014530
- Dexi3B01G0032580
- Dexi8A01G0016290
- Dexi3A01G0031070
- Dexi3B01G0020160
